Phytic acid biosynthesis

Organism: Brassica rapa
Source: Plant Reactome R-BRA-9640027; GO: myo-inositol hexakisphosphate biosynthetic process (GO:0010264)

Inferred computationally, by protein orthology, from the curated rice pathway; names of forms and residue numbers follow that pathway's proteins.

Part of: Secondary metabolism
Contains the pathways:
- Phytic acid biosynthesis (lipid-independent)

Genes (sub-pathways included) (13): A01p000890.1_BraROA, A01p004860.1_BraROA, A02p003890.1_BraROA, A03g501030.1_BraROA, A03p008180.1_BraROA, A03p035000.1_BraROA, A03p048380.1_BraROA, A03p067670.1_BraROA, A04p022170.1_BraROA, A05g510310.1_BraROA, A06p049250.1_BraROA, A09p071310.1_BraROA, A10g506830.1_BraROA